(R)-pantothenate biosynthesis in Photobacterium chitinilyticum

Class: Cofactor biosynthesis. Proteins placed by automatic annotation (unreviewed entries).

Sub-pathway: (R)-pantoate from 3-methyl-2-oxobutanoate
Step 1 of 2: 3-methyl-2-oxobutanoate hydroxymethyltransferase (EC 2.1.2.11). Genes: panB (EDI28_19825, A0A3S3R782)
  (6R)-5,10-methylene-5,6,7,8-tetrahydrofolate + 3-methyl-2-oxobutanoate + H2O = 2-dehydropantoate + (6S)-5,6,7,8-tetrahydrofolate [RHEA:11824]
Step 2 of 2: 2-dehydropantoate 2-reductase (EC 1.1.1.169). Genes: EDI28_20940 (A0A444JKU1)
  (R)-pantoate + NADP(+) = 2-dehydropantoate + NADPH + H(+) [RHEA:16233]

Sub-pathway: (R)-pantothenate from (R)-pantoate and beta-alanine
Step 1 of 1: pantoate--beta-alanine ligase (AMP-forming) (EC 6.3.2.1). Genes: panC (EDI28_19820, A0A444JLH3)
  (R)-pantoate + beta-alanine + ATP = (R)-pantothenate + AMP + diphosphate + H(+) [RHEA:10912]
